Gluconeogenesis in Jiangella alba

Class: Carbohydrate biosynthesis. Proteins placed by automatic annotation (unreviewed entries).

Member: phosphoenolpyruvate carboxykinase (GTP) (EC 4.1.1.32). Genes: pckG (SAMN04488561_4650, A0A1H5PND6)
  oxaloacetate + GTP = phosphoenolpyruvate + GDP + CO2 [RHEA:10388]
Member: triose-phosphate isomerase (EC 5.3.1.1). Genes: tpiA (SAMN04488561_0561, A0A1H5DYD1)
  D-glyceraldehyde 3-phosphate = dihydroxyacetone phosphate [RHEA:18585]
